Purine and Pyrimidine Biosynthesis in Actinoplanes missouriensis 431
Subsystem of EMBL GEMs Actinoplanes missouriensis 431, a genome-scale metabolic model of Actinoplanes missouriensis 431. It holds 22 reactions and 24 genes.
The model file names no subsystems; reactions are grouped by the subsystem or pathway that their identifiers have in BiGG, VMH, KEGG or MetaCyc, so a group may be only a fragment of its pathway.

1. Adenylosuccinate synthase, EC 6.3.4.4
   L-Aspartate + GTP + IMP => N6-(1,2-Dicarboxyethyl)-AMP + GDP + 2 H+ + Phosphate  (cytosol)
   Genes: WP_014440231.1 or WP_014446578.1

2. Adenylsuccinate lyase, EC 4.3.2.2
   N6-(1,2-Dicarboxyethyl)-AMP <=> AMP + Fumarate  (cytosol)
   Genes: WP_014440235.1

3. Adenylosuccinate lyase, EC 4.3.2.2
   (S)-2-[5-Amino-1-(5-phospho-D-ribosyl)imidazole-4-carboxamido]succinate <=> 5-Amino-1-(5-Phospho-D-ribosyl)imidazole-4-carboxamide + Fumarate  (cytosol)
   Genes: WP_014440235.1

4. Phosphoribosylaminoimidazolecarboxamide formyltransferase, EC 2.1.2.3
   10-Formyltetrahydrofolate + 5-Amino-1-(5-Phospho-D-ribosyl)imidazole-4-carboxamide <=> 5-Formamido-1-(5-phospho-D-ribosyl)imidazole-4-carboxamide + 5,6,7,8-Tetrahydrofolate  (cytosol)
   Genes: WP_014440838.1

5. IMP cyclohydrolase, EC 3.5.4.10
   H2O + IMP <=> 5-Formamido-1-(5-phospho-D-ribosyl)imidazole-4-carboxamide  (cytosol)
   Genes: WP_014440838.1

6. Phosphoribosylglycinamide formyltransferase, EC 2.1.2.2
   10-Formyltetrahydrofolate + N1-(5-Phospho-D-ribosyl)glycinamide <=> N2-Formyl-N1-(5-phospho-D-ribosyl)glycinamide + H+ + 5,6,7,8-Tetrahydrofolate  (cytosol)
   Genes: WP_014440837.1

7. Phosphoribosylformylglycinamidine synthase, EC 6.3.5.3
   ATP + N2-Formyl-N1-(5-phospho-D-ribosyl)glycinamide + L-Glutamine + H2O => ADP + 2-(Formamido)-N1-(5-phospho-D-ribosyl)acetamidine + L-Glutamate + H+ + Phosphate  (cytosol)
   Genes: WP_041829484.1 and WP_041829485.1

8. Phosphoribosylaminoimidazole synthase, EC 6.3.3.1
   ATP + 2-(Formamido)-N1-(5-phospho-D-ribosyl)acetamidine => ADP + 5-amino-1-(5-phospho-D-ribosyl)imidazole + 2 H+ + Phosphate  (cytosol)
   Genes: WP_014440243.1

9. Aspartate carbamoyltransferase, EC 2.1.3.2
   L-Aspartate + Carbamoyl phosphate => N-Carbamoyl-L-aspartate + H+ + Phosphate  (cytosol)
   Genes: WP_014446324.1

10. Dihydroorotase, EC 3.5.2.3
   (S)-Dihydroorotate + H2O <=> N-Carbamoyl-L-aspartate + H+  (cytosol)
   Genes: WP_014445851.1 or WP_041830158.1

11. CTP synthase (glutamine), EC 6.3.4.2
   ATP + L-Glutamine + H2O + UTP => ADP + CTP + L-Glutamate + 2 H+ + Phosphate  (cytosol)
   Genes: WP_014441588.1 or WP_041830150.1

12. Dihydoorotic acid dehydrogenase (quinone8)
   (S)-Dihydroorotate + Ubiquinone-8 => Orotate + Ubiquinol-8  (cytosol)
   Genes: WP_014446320.1

13. Orotate phosphoribosyltransferase, EC 2.4.2.10
   Orotidine 5'-phosphate + Diphosphate <=> Orotate + 5-Phospho-alpha-D-ribose 1-diphosphate  (cytosol)
   Genes: WP_014447937.1

14. Glutamine phosphoribosyldiphosphate amidotransferase, EC 2.4.2.14
   L-Glutamine + H2O + 5-Phospho-alpha-D-ribose 1-diphosphate => L-Glutamate + Diphosphate + 5-Phospho-beta-D-ribosylamine  (cytosol)
   Genes: WP_014440242.1 or WP_014441662.1

15. Phosphoribosylglycinamide synthase, EC 6.3.4.13
   ATP + Glycine + 5-Phospho-beta-D-ribosylamine <=> ADP + N1-(5-Phospho-D-ribosyl)glycinamide + H+ + Phosphate  (cytosol)
   Genes: WP_014440232.1

16. Dihydroorotic acid (menaquinone-8)
   (S)-Dihydroorotate + Menaquinone 8 => Menaquinol 8 + Orotate  (cytosol)
   Genes: WP_014446320.1

17. Dihydoorotic acid dehydrogenase  irreversible, EC 1.3.99.11
   (S)-Dihydroorotate + O2 => Hydrogen peroxide + Orotate  (cytosol)
   Genes: WP_014446320.1

18. IMP dehydrogenase, EC 1.1.1.205
   H2O + IMP + NAD+ => H+ + NADH + Xanthosine 5'-phosphate  (cytosol)
   Genes: WP_014444425.1 or WP_014446240.1

19. GMP synthase, EC 6.3.5.2
   ATP + Ammonium + Xanthosine 5'-phosphate => AMP + GMP + 2 H+ + Diphosphate  (cytosol)
   Genes: WP_014441472.1

20. GMP synthase, EC 6.3.5.2
   ATP + L-Glutamine + H2O + Xanthosine 5'-phosphate => AMP + L-Glutamate + GMP + 2 H+ + Diphosphate  (cytosol)
   Genes: WP_014440813.1 or WP_014441472.1

21. Orotidine-5'-phosphate decarboxylase, EC 4.1.1.23
   H+ + Orotidine 5'-phosphate => CO2 + UMP  (cytosol)
   Genes: WP_014446318.1

22. Phosphoribosylaminoimidazolesuccinocarboxamide synthase, EC 6.3.2.6
   5-amino-1-(5-phospho-D-ribosyl)imidazole-4-carboxylate + L-Aspartate + ATP => (S)-2-[5-Amino-1-(5-phospho-D-ribosyl)imidazole-4-carboxamido]succinate + ADP + H+ + Phosphate  (cytosol)
   Genes: WP_014447997.1